Organism: Sunxiuqinia elliptica. Proteins placed by automatic annotation (unreviewed entries).

Sub-pathway: CMP-3-deoxy-D-manno-octulosonate from 3-deoxy-D-manno-octulosonate and CTP
Step 1 of 1: 3-deoxy-manno-octulosonate cytidylyltransferase (EC 2.7.7.38). Genes: kdsB (SAMN05216283_109169, A0A1I2JT47)
  3-deoxy-alpha-D-manno-oct-2-ulosonate + CTP = CMP-3-deoxy-beta-D-manno-octulosonate + diphosphate [RHEA:23448]

Pathway: CMP-3-deoxy-D-manno-octulosonate biosynthesis (nucleotide-sugar biosynthesis) in Sunxiuqinia elliptica.
